Base excision repair - Devosia sp. H5989
KEGG pathway deq03410
Organism: Devosia sp. H5989 (Prokaryotes > Bacteria > Alphaproteobacteria > Devosia)
Derived from the reference map by orthology, which does not show that the pathway is active here.
Class: Genetic Information Processing > Replication and repair

[Genes]
XM25_17765: Endonuclease III [K10773; EC 3.2.2.-, 4.2.99.18]
XM25_01535: A/G-specific adenine glycosylase [K03575; EC 3.2.2.31]
XM25_11520: DNA-3-methyladenine glycosylase II [K03652; EC 3.2.2.21]
XM25_18350: 5-hydroxymethyluracil DNA glycosylase [K10563; EC 3.2.2.23, 4.2.99.18]
XM25_16020: DNA-3-methyladenine glycosylase II [K01247; EC 3.2.2.21]
XM25_00860: DNA-3-methyladenine glycosylase [K01246; EC 3.2.2.20]
XM25_05460: Uracil-DNA glycosylase, family 5 [K21929; EC 3.2.2.27]
XM25_13680: DNA polymerase [K21929; EC 3.2.2.27]
XM25_01580: DNA polymerase [K21929; EC 3.2.2.27]
XM25_17575: Exodeoxyribonuclease III [K01142; EC 3.1.11.2]
XM25_14750: Exodeoxyribonuclease III [K01142; EC 3.1.11.2]
XM25_07360: Exodeoxyribonuclease III [K01142; EC 3.1.11.2]
XM25_20255: DNA polymerase I [K02335; EC 2.7.7.7]
RecJ (XM25_05775): Single-stranded-DNA-specific exonuclease RecJ [K07462; EC 3.1.-.-]
LigA (XM25_11120): NAD-dependent DNA ligase LigA [K01972; EC 6.5.1.2]
